External stimuli response > toxic compounds > arsenic > arsenate reductase (HAC)
Zostera marina, MapMan bin assignment (PLAZA 5.0)

Identifier: 26.7.2.2
Parent bin: External stimuli response > toxic compounds > arsenic

Genes assigned to this bin (7):
- Zosma01g20010
- Zosma02g06480
- Zosma03g10560
- Zosma03g10600
- Zosma05g13130
- Zosma06g25620
- Zosma15g00190
